Lipoprotein biosynthesis (signal peptide cleavage) in Rubinisphaera brasiliensis DSM 5305

Class: Protein modification. Proteins placed by automatic annotation (unreviewed entries).

Other members. Genes: lspA (Plabr_1789, F0SG57), lspA (Plabr_4508, F0SMA0)
